Pathway: ATP-dependent chromatin remodeling - Felis catus (domestic cat)
KEGG pathway fca03082
Organism: Felis catus (domestic cat) (Eukaryotes > Animals > Mammals > Carnivora)
The steps and any description are KEGG's general ones. This genome's genes are matched to them by orthology.
Class: Genetic Information Processing > Chromosome

Genes:
* POLE3 (101097106): DNA polymerase epsilon subunit 3 [K02326; EC 2.7.7.7]
* RUVBL1 (101089177): ruvB-like 1 isoform X1 [K04499; EC 5.6.2.4]
* UCHL5 (101087295): ubiquitin carboxyl-terminal hydrolase isozyme L5 isoform X2 [K05610; EC 3.4.19.12]
* ACTG1 (100144392): actin, cytoplasmic 2 [K05692]
* ACTB (101098507): actin, cytoplasmic 1 [K05692]
* HDAC2 (101088165): histone deacetylase 2 isoform X1 [K06067; EC 3.5.1.98]
* HDAC1 (101099228): histone deacetylase 1 isoform X3 [K06067; EC 3.5.1.98]
* TRRAP (101083988): transformation/transcription domain-associated protein isoform X1 [K08874]
* YY1 (101080802): transcriptional repressor protein YY1 [K09201]
* YY2 (101084517): transcription factor YY2 [K09201]
* RBBP4 (101101239): histone-binding protein RBBP4 [K10752]
* MACROH2A1 (101080257): core histone macro-H2A.1 isoform X5 [K11251]
* H2AC20 (101080814): histone H2A type 2-C [K11251]
* H2AC21 (101081066): histone H2A type 2-B [K11251]
* H2AC16 (101083005): histone H2A type 1-E [K11251]
* H2AC15 (101083265): histone H2A type 1-J [K11251]
* H2AC14 (101084707): histone H2A type 1-E [K11251]
* H2AC13 (101085206): histone H2A type 1-E-like [K11251]
* H2AC2 (101085975): histone H2A-beta, sperm-like [K11251]
* H2AC11P (101086721): histone H2A type 1-H-like isoform X1 [K11251]
* H2AZ1 (101087401): histone H2A.Z [K11251]
* H2AC10 (101088237): histone H2A type 1-B [K11251]
* H2AC6 (101092025): histone H2A type 1-C [K11251]
* H2AC5 (101093519): histone H2A type 1-H-like [K11251]
* H2AC4 (101094019): histone H2A type 1-B [K11251]
* H2AX (101095127): histone H2AX [K11251]
* MACROH2A2 (101095520): core histone macro-H2A.2 [K11251]
* H2AJ (101095750): histone H2A.J [K11251]
* H2AC1 (101096808): histone H2A-IV-like [K11251]
* H2AB2 (101097798): histone H2A-Bbd type 2/3 [K11251]
* H2AB3 (101098042): histone H2A-Bbd type 2/3-like [K11251]
* H2AC25 (101098601): histone H2A type 3 [K11251]
* H2AZ2 (101099622): histone H2A.V isoform X1 [K11251]
* H2AC19 (101101494): histone H2A type 2-A [K11251]
* H2AB1 (102899188): histone H2A-Bbd type 2/3 [K11251]
* H2AC7 (102899210): histone H2A type 1-E [K11251]
* H2AC17 (105260536): histone H2A type 1-E [K11251]
* H2AC8 (105260540): histone H2A type 1-E [K11251]
* 111558709: histone H2A-Bbd type 1-like [K11251]
* 111558759: histone H2A-Bbd type 1-like [K11251]
* H2AL1M (111558783): histone H2A-Bbd type 1-like [K11251]
* 123383302: histone H2A-Bbd type 1-like [K11251]
* 123383321: histone H2A-Bbd type 1-like [K11251]
* 123383322: histone H2A-Bbd type 1-like [K11251]
* 123383323: histone H2A-Bbd type 1-like [K11251]
* 123383324: histone H2A-Bbd type 1-like [K11251]
* 123383325: histone H2A-Bbd type 1-like [K11251]
* 123383326: histone H2A-Bbd type 1-like [K11251]
* 123383333: histone H2A-Bbd type 1-like [K11251]
* 123383334: histone H2A-Bbd type 1-like [K11251]
* KAT5 (101099586): histone acetyltransferase KAT5 isoform X2 [K11304; EC 2.3.1.48]
* ING3 (101089592): inhibitor of growth protein 3 isoform X1 [K11319]
* EP400 (101098167): E1A-binding protein p400 isoform X6 [K11320; EC 5.6.2.-]
* BRD8 (101085432): bromodomain-containing protein 8 isoform X1 [K11321]
* EPC1 (101093194): enhancer of polycomb homolog 1 isoform X1 [K11322]
* EPC2 (101098648): enhancer of polycomb homolog 2 isoform X1 [K11322]
* DMAP1 (101085736): DNA methyltransferase 1-associated protein 1 [K11324]
* RUVBL2 (101084075): ruvB-like 2 isoform X1 [K11338; EC 5.6.2.3]
* MORF4L1 (101092437): mortality factor 4-like protein 1 isoform X1 [K11339]
* ACTL6A (101091095): actin-like protein 6A isoform X1 [K11340]
* YEATS4 (101098643): YEATS domain-containing protein 4 isoform X1 [K11341]
* MORF4L2 (101097050): mortality factor 4-like protein 2 [K11342]
* MRGBP (101082391): MRG/MORF4L-binding protein [K11343]
* MEAF6 (101088598): chromatin modification-related protein MEAF6 isoform X1 [K11344]
* MBD2 (101096114): methyl-CpG-binding domain protein 2 [K11590]
* MBD3 (101098692): methyl-CpG-binding domain protein 3 isoform X2 [K11591]
* CHD3 (101100517): chromodomain-helicase-DNA-binding protein 3 isoform X1 [K11642; EC 5.6.2.-]
* CHD4 (101081904): chromodomain-helicase-DNA-binding protein 4 isoform X1 [K11643; EC 5.6.2.-]
* SMARCA2 (101083118): probable global transcription activator SNF2L2 isoform X1 [K11647; EC 5.6.2.-]
* SMARCA4 (101097046): LOW QUALITY PROTEIN: transcription activator BRG1 [K11647; EC 5.6.2.-]
* SMARCB1 (101089400): SWI/SNF-related matrix-associated actin-dependent regulator of chromatin subfamily B member 1 isoform X2 [K11648]
* SMARCC2 (101096659): SWI/SNF complex subunit SMARCC2 isoform X5 [K11649]
* SMARCC1 (101098204): SWI/SNF complex subunit SMARCC1 isoform X1 [K11649]
* SMARCD1 (101086157): SWI/SNF-related matrix-associated actin-dependent regulator of chromatin subfamily D member 1 isoform X1 [K11650]
* SMARCD2 (101097605): SWI/SNF-related matrix-associated actin-dependent regulator of chromatin subfamily D member 2 isoform X1 [K11650]
* SMARCD3 (101099366): SWI/SNF-related matrix-associated actin-dependent regulator of chromatin subfamily D member 3 isoform X5 [K11650]
* SMARCE1 (101084584): SWI/SNF-related matrix-associated actin-dependent regulator of chromatin subfamily E member 1 [K11651]
* 101099280: LOW QUALITY PROTEIN: SWI/SNF-related matrix-associated actin-dependent regulator of chromatin subfamily E member 1-like [K11651]
* ACTL6B (101093067): actin-like protein 6B [K11652]
* ARID1A (101086737): AT-rich interactive domain-containing protein 1A isoform X3 [K11653]
* ARID1B (101091025): AT-rich interactive domain-containing protein 1B isoform X1 [K11653]
* SMARCA5 (101088076): SWI/SNF-related matrix-associated actin-dependent regulator of chromatin subfamily A member 5 isoform X1 [K11654; EC 5.6.2.-]
* BAZ1A (101083344): bromodomain adjacent to zinc finger domain protein 1A isoform X2 [K11655]
* CHRAC1 (102902616): chromatin accessibility complex protein 1 isoform X1 [K11656]
* RSF1 (101081665): remodeling and spacing factor 1 isoform X1 [K11657]
* BAZ1B (101092412): tyrosine-protein kinase BAZ1B [K11658]
* RBBP7 (101098198): histone-binding protein RBBP7 isoform X1 [K11659]
* MTA2 (101086925): metastasis-associated protein MTA2 isoform X1 [K11660]
* MTA1 (101090194): metastasis-associated protein MTA1 isoform X1 [K11660]
* MTA3 (101093847): metastasis-associated protein MTA3 isoform X1 [K11660]
* SRCAP (101084157): LOW QUALITY PROTEIN: helicase SRCAP [K11661; EC 5.6.2.-]
* ACTR6 (101096327): actin-related protein 6 [K11662]
* ZNHIT1 (101081432): zinc finger HIT domain-containing protein 1 isoform X2 [K11663]
* VPS72 (101097749): vacuolar protein sorting-associated protein 72 homolog isoform X1 [K11664]
* INO80 (101086727): LOW QUALITY PROTEIN: chromatin-remodeling ATPase INO80 [K11665; EC 5.6.2.-]
* INO80B (101100634): INO80 complex subunit B [K11666]
* INO80C (101094214): INO80 complex subunit C isoform X1 [K11667]
* INO80D (101100499): INO80 complex subunit D isoform X1 [K11668]
* INO80E (101100019): INO80 complex subunit E isoform X6 [K11669]
* TFPT (105261217): TCF3 fusion partner isoform X1 [K11670]
* NFRKB (101092460): nuclear factor related to kappa-B-binding protein isoform X3 [K11671]
* ACTR5 (101094169): actin-related protein 5 isoform X1 [K11672]
* ACTR8 (101094165): actin-related protein 8 isoform X1 [K11673]
* MCRS1 (101083525): microspherule protein 1 isoform X2 [K11674]
* BRD7 (101096370): bromodomain-containing protein 7 isoform X2 [K11723]
* SMARCA1 (101100451): probable global transcription activator SNF2L1 isoform X1 [K11727; EC 5.6.2.-]
* BPTF (101085933): nucleosome-remodeling factor subunit BPTF isoform X1 [K11728]
* PBRM1 (101084269): protein polybromo-1 isoform X6 [K11757]
* ARID2 (101082579): AT-rich interactive domain-containing protein 2 isoform X1 [K11765]
* DPF2 (101085317): zinc finger protein ubi-d4 isoform X2 [K13196]
* BAZ2A (101086821): bromodomain adjacent to zinc finger domain protein 2A isoform X1 [K15224]
* SS18 (101082444): protein SSXT isoform X1 [K15623]
* SS18L1 (101097470): calcium-responsive transactivator isoform X6 [K15623]
* BRD9 (101095796): bromodomain-containing protein 9 isoform X1 [K22184]
* PHF10 (101083178): PHD finger protein 10 isoform X1 [K22197]
* DPF1 (101080499): zinc finger protein neuro-d4 isoform X4 [K22198]
* DPF3 (101085217): zinc finger protein DPF3 isoform X3 [K22198]
* GATAD2A (101099695): transcriptional repressor p66-alpha isoform X2 [K23194]
* GATAD2B (101101359): transcriptional repressor p66-beta isoform X1 [K23194]
* PHF6 (101087647): PHD finger protein 6 isoform X1 [K23310]
* BACC1 (101093405): chromatin complexes subunit BAP18 isoform X1 [K23406]
* BCL7C (101083897): B-cell CLL/lymphoma 7 protein family member C isoform X4 [K25605]
* BCL7B (101087956): B-cell CLL/lymphoma 7 protein family member B isoform X1 [K25605]
* BCL7A (111556314): B-cell CLL/lymphoma 7 protein family member A isoform X4 [K25605]
* BICRA (101088287): BRD4-interacting chromatin-remodeling complex-associated protein isoform X2 [K25612]
* BICRAL (101082236): BRD4-interacting chromatin-remodeling complex-associated protein-like isoform X2 [K25613]
* CECR2 (101094605): cat eye syndrome critical region protein 2 isoform X1 [K25830]
* CDK2AP1 (101089721): cyclin-dependent kinase 2-associated protein 1 isoform X3 [K26454]
* CDK2AP2 (101092544): cyclin-dependent kinase 2-associated protein 2 isoform X1 [K26455]
